A KEGG organism pathway
Organism: Bacillus freudenreichii (Prokaryotes > Bacteria > Bacilli > Bacillus)
The steps and any description are KEGG's general ones. This genome's genes are matched to them by orthology.

Reactions
  D-Glucose 1-phosphate => UDP-glucose. UTP + D-Glucose 1-phosphate <=> Diphosphate + UDP-glucose (R00289, EC 2.7.7.9). Catalysed by UTP--glucose-1-phosphate uridylyltransferase: gtaB (NCTC4823_03188).
  2,5-Dioxopentanoate => 2-Oxoglutarate. 2,5-Dioxopentanoate + NAD+ + H2O <=> 2-Oxoglutarate + NADH + H+ (R11768, EC 1.2.1.-). Catalysed by alpha-ketoglutaric semialdehyde dehydrogenase: aldHT_1 (NCTC4823_00826), ybcD (NCTC4823_03341), aldHT_2 (NCTC4823_03838).
  D-Ribulose 5-phosphate <=> D-Xylulose 5-phosphate (R01529, EC 5.1.3.1). Catalysed by ribulose-phosphate 3-epimerase: rpe (NCTC4823_02524).
  D-Ribitol 5-phosphate <=> D-Ribulose 5-phosphate. D-Ribitol 5-phosphate + NADP+ <=> D-Ribulose 5-phosphate + NADPH + H+ (R01525, EC 1.1.1.405). Catalysed by ribitol-5-phosphate 2-dehydrogenase (NADP+): tarJ (NCTC4823_03510).
  D-Ribulose <=> D-Ribulose 5-phosphate. ATP + D-Ribulose <=> ADP + D-Ribulose 5-phosphate (R01526, EC 2.7.1.16). Catalysed by L-ribulokinase: araB (NCTC4823_03511).
  L-Ribulose <=> L-Ribulose 5-phosphate. ATP + L-Ribulose <=> ADP + L-Ribulose 5-phosphate (R02439, EC 2.7.1.16). Catalysed by L-ribulokinase: araB.

The pathway described above: Pentose and glucuronate interconversions - Bacillus freudenreichii
KEGG pathway bfd00040
Class: Metabolism > Carbohydrate metabolism
